Organism: Rattus norvegicus (translated from human by orthology)
Evidence: text mining, prediction, high-throughput screens or automatic expansion of pathway diagrams; not curated as such by hand

Text-mined or predicted regulation:
- Transcription factors without a cited paper, each regulates transcription of [this gene product]: A0A8I5ZMQ8, Hnf4a, Tfap2c [PAZAR, DoRothEA confidence D]; A6JL60 [ENCODE-proximal]; Esr2 [HOCOMOCO, JASPAR, ReMap, DoRothEA confidence C]

Target: Eme2
Identifier: D3ZC60